Photobacterium_phosphoreum_MAG_02_testmultiplegenomes (TheMEMOLab/SalmonMicrobialGenomeAtlas_SMGA): Cell wall biosynthesis
Organism: Photobacterium phosphoreum
49 reactions and 31 genes.

1. N-Acetyl-D-glucosamine(anhydrous)N-Acetylmuramyl-tripeptide amidase
   N-Acetyl-D-glucosamine(anhydrous)N-Acetylmuramyl-tripeptide + H2O => L-alanine-D-glutamate-meso-2,6-diaminoheptanedioate + N-Acetyl-D-glucosamine(anhydrous)N-Acetylmuramic acid  (cytosol)
   Genes: Photobacterium_phosphoreum_MAG_02__testmultiplegenomes.RAST.CDS.3879 or Photobacterium_phosphoreum_MAG_02__testmultiplegenomes.RAST.CDS.1125

2. apolipoprotein N-acyltransferase (phosphatidylethanolamine, periplasm)
   applipoprotein + phosphatidylethanolamine (dihexadecanoyl, n-C16:0) <=> 2-Acyl-sn-glycero-3-phosphoethanolamine (n-C16:0) + H+ + Lipoprotein  (cytosol)
   Genes: Photobacterium_phosphoreum_MAG_02__testmultiplegenomes.RAST.CDS.1871

3. apolipoprotein N-acyltransferase (phosphatidylglycerol, periplasm)
   applipoprotein + Phosphatidylglycerol (dihexadecanoyl, n-C16:0) <=> 2-Acyl-sn-glycero-3-phosphoglycerol (n-C16:0) + H+ + Lipoprotein  (cytosol)
   Genes: Photobacterium_phosphoreum_MAG_02__testmultiplegenomes.RAST.CDS.1871

4. anhydrous-N-Acetylmuramyl-tripeptide amidase
   1,6-anhydrous-N-Acetylmuramyl-tripeptide + H2O => L-alanine-D-glutamate-meso-2,6-diaminoheptanedioate + 1,6-anhydrous-N-Acetylmuramate  (cytosol)
   Genes: Photobacterium_phosphoreum_MAG_02__testmultiplegenomes.RAST.CDS.3879 or Photobacterium_phosphoreum_MAG_02__testmultiplegenomes.RAST.CDS.1125

5. 1,6-anhydrous-N-Acetylmuramate kinase
   1,6-anhydrous-N-Acetylmuramate + ATP + H2O => N-acetylmuramate 6-phosphate + ADP + H+  (cytosol)
   Genes: Photobacterium_phosphoreum_MAG_02__testmultiplegenomes.RAST.CDS.2225

6. N-acetylmuramate 6-phosphate hydrolase, EC 4.2.1.126
   N-acetylmuramate 6-phosphate + H2O => N-acetyl-D-glucosamine 6-phosphate(2-) + D-lactate  (cytosol)
   Genes: Photobacterium_phosphoreum_MAG_02__testmultiplegenomes.RAST.CDS.3522 or Photobacterium_phosphoreum_MAG_02__testmultiplegenomes.RAST.CDS.3316

7. anhydrous-N-Acetylmuramyl-tetrapeptide amidase
   1,6-anhydrous-N-Acetylmuramyl-tetrapeptide + H2O => L-alanine-D-glutamate-meso-2,6-diaminoheptanedioate-D-alanine + 1,6-anhydrous-N-Acetylmuramate  (cytosol)
   Genes: Photobacterium_phosphoreum_MAG_02__testmultiplegenomes.RAST.CDS.3879 or Photobacterium_phosphoreum_MAG_02__testmultiplegenomes.RAST.CDS.1125

8. UDP-N-acetylmuramate:L-alanyl-gamma-D-glutamyl-meso-diaminopimelate-D-alanine ligase
   L-alanine-D-glutamate-meso-2,6-diaminoheptanedioate-D-alanine + ATP + UDP-N-acetylmuramate => ADP + H+ + phosphate + UDP-N-acetylmuramoyl-L-alanyl-D-gamma-glutamyl-meso-2,6-diaminopimelate-D-alanine  (cytosol)
   Genes: Photobacterium_phosphoreum_MAG_02__testmultiplegenomes.RAST.CDS.3290

9. UDP-N-acetylmuramoyl-L-alanyl-D-gamma-glutamyl-meso-2,6-diaminopimelate-D-alanine L,D-carboxypeptidase
   H2O + UDP-N-acetylmuramoyl-L-alanyl-D-gamma-glutamyl-meso-2,6-diaminopimelate-D-alanine => D-alanine + UDP-N-acetylmuramoyl-L-alanyl-D-gamma-glutamyl-meso-2,6-diaminopimelate  (cytosol)
   Genes: Photobacterium_phosphoreum_MAG_02__testmultiplegenomes.RAST.CDS.2224

10. murein D,D-carboxypeptidase (murein5px4p) (periplasm)
   H2O + two disacharide linked murein units, pentapeptide crosslinked tetrapeptide (A2pm->D-ala) (middle of chain) <=> D-alanine + two disacharide linked murein units, tetrapeptide corsslinked tetrapeptide (A2pm->D-ala) (middle of chain)  (cytosol)
   Genes: Photobacterium_phosphoreum_MAG_02__testmultiplegenomes.RAST.CDS.4450 or Photobacterium_phosphoreum_MAG_02__testmultiplegenomes.RAST.CDS.2776 or Photobacterium_phosphoreum_MAG_02__testmultiplegenomes.RAST.CDS.4019 or Photobacterium_phosphoreum_MAG_02__testmultiplegenomes.RAST.CDS.1860

11. murein D,D-carboxypeptidase (murein5p4p) (periplasm)
   H2O + two linked disacharide pentapeptide and tetrapeptide murein units (uncrosslinked, middle of chain) <=> D-alanine + two linked disacharide tetrapeptide murein units (uncrosslinked, middle of chain)  (cytosol)
   Genes: Photobacterium_phosphoreum_MAG_02__testmultiplegenomes.RAST.CDS.1860 or Photobacterium_phosphoreum_MAG_02__testmultiplegenomes.RAST.CDS.4019 or Photobacterium_phosphoreum_MAG_02__testmultiplegenomes.RAST.CDS.2776 or Photobacterium_phosphoreum_MAG_02__testmultiplegenomes.RAST.CDS.4450

12. UDP-N-acetylmuramoyl-L-alanyl-D-glutamyl-meso-2,6-diaminopimeloyl-D-alanyl-D-alanine synthetase, EC 6.3.2.10
   D-Alanyl-D-alanine + ATP + UDP-N-acetylmuramoyl-L-alanyl-D-gamma-glutamyl-meso-2,6-diaminopimelate => ADP + H+ + phosphate + UDP-N-acetylmuramoyl-L-alanyl-D-glutamyl-meso-2,6-diaminopimeloyl-D-alanyl-D-alanine  (cytosol)
   Genes: Photobacterium_phosphoreum_MAG_02__testmultiplegenomes.RAST.CDS.3857

13. phospho-N-acetylmuramoyl-pentapeptide-transferase (meso-2,6-diaminopimelate), EC 2.7.8.13
   Undecaprenyl phosphate + UDP-N-acetylmuramoyl-L-alanyl-D-glutamyl-meso-2,6-diaminopimeloyl-D-alanyl-D-alanine => Undecaprenyl-diphospho-N-acetylmuramoyl-L-alanyl-D-glutamyl-meso-2,6-diaminopimeloyl-D-alanyl-D-alanine + UMP  (cytosol)
   Genes: Photobacterium_phosphoreum_MAG_02__testmultiplegenomes.RAST.CDS.3858

14. UDP-N-acetylglucosamine-N-acetylmuramyl-(pentapeptide)pyrophosphoryl-undecaprenol N-acetylglucosamine transferase, EC 2.4.1.227
   UDP-N-acetyl-alpha-D-glucosamine(2-) + Undecaprenyl-diphospho-N-acetylmuramoyl-L-alanyl-D-glutamyl-meso-2,6-diaminopimeloyl-D-alanyl-D-alanine => H+ + Undecaprenyl-diphospho-N-acetylmuramoyl-(N-acetylglucosamine)-L-ala-D-glu-meso-2,6-diaminopimeloyl-D-ala-D-ala + UDP  (cytosol)
   Genes: Photobacterium_phosphoreum_MAG_02__testmultiplegenomes.RAST.CDS.3861

15. glutamine synthetase (uaagmda), EC 6.3.1.2
   ATP + Ammonium + Undecaprenyl-diphospho-N-acetylmuramoyl-(N-acetylglucosamine)-L-ala-D-glu-meso-2,6-diaminopimeloyl-D-ala-D-ala => ADP + H+ + phosphate + Undecaprenyl-diphospho-N-acetylmuramoyl-(N-acetylglucosamine)-L-alanyl-D-glutaminyl-meso-2,6-diaminopimeloyl-D-alanyl-D-alanine  (cytosol)
   Genes: Photobacterium_phosphoreum_MAG_02__testmultiplegenomes.RAST.CDS.2848

16. Peptidoglycan subunit synthesis
   Peptidoglycan polymer (n-1 subunits) + H+ + Undecaprenyl-diphospho-N-acetylmuramoyl-(N-acetylglucosamine)-L-ala-D-glu-meso-2,6-diaminopimeloyl-D-ala-D-ala => Peptidoglycan polymer (n subunits) + CO2 + Undecaprenyl diphosphate  (cytosol)
   Genes: Photobacterium_phosphoreum_MAG_02__testmultiplegenomes.RAST.CDS.3205 or Photobacterium_phosphoreum_MAG_02__testmultiplegenomes.RAST.CDS.2906 or Photobacterium_phosphoreum_MAG_02__testmultiplegenomes.RAST.CDS.807

17. undecaprenyl-diphosphatase
   H2O + Undecaprenyl diphosphate => H+ + phosphate + Undecaprenyl phosphate  (cytosol)
   Genes: Photobacterium_phosphoreum_MAG_02__testmultiplegenomes.RAST.CDS.3241

18. UDP-N-acetylglucosamine:undecaprenylphosphate N-acetylglucosamine -1-phosphate transferase
   UDP-N-acetyl-alpha-D-glucosamine(2-) + Undecaprenyl phosphate => UMP + Undecaprenyl diphospho N-acetyl-glucosamine  (cytosol)
   Genes: Photobacterium_phosphoreum_MAG_02__testmultiplegenomes.RAST.CDS.2726

19. teichuronic acid n=45 unlinked GalNAc-GlcA repeated
   45 UDP-N-acetyl-D-galactosamine(2-) + 45 UDP-D-glucuronate <=> 45 H+ + teichuronic acid (GlcA + GalNac, 45 repeating unit) + 45 UDP + 45 UMP  (cytosol)
   Genes: Photobacterium_phosphoreum_MAG_02__testmultiplegenomes.RAST.CDS.415

20. phospho-N-acetylmuramoyl-pentapeptide-transferase (gamma-glutamate), EC 2.7.8.13
   UDP-N-acetylmuramoyl-L-alanyl-gamma-D-glutamyl-L-lysyl-D-alanyl-D-alanine + Undecaprenyl phosphate => Undecaprenyl-diphospho-N-acetylmuramoyl-L-alanyl-gamma-D-glutamyl-L-lysyl-D-alanyl-D-alanine + UMP  (cytosol)
   Genes: Photobacterium_phosphoreum_MAG_02__testmultiplegenomes.RAST.CDS.3858

21. UDP-N-acetylglucosamine-N-acetylmuramyl-(pentapeptide)pyrophosphoryl-undecaprenol N-acetylglucosamine transferase, EC 2.4.1.227
   Undecaprenyl-diphospho-N-acetylmuramoyl-L-alanyl-gamma-D-glutamyl-L-lysyl-D-alanyl-D-alanine + UDP-N-acetyl-alpha-D-glucosamine(2-) => H+ + Undecaprenyl-diphospho-N-acetylmuramoyl-(N-acetylglucosamine)-L-alanyl-gamma-D-glutamyl-L-lysyl-D-alanyl-D-alanine + UDP  (cytosol)
   Genes: Photobacterium_phosphoreum_MAG_02__testmultiplegenomes.RAST.CDS.3861

22. glutamine synthetase (uaaGgla), EC 6.3.1.2, 6.3.5.-
   ATP + Ammonium + Undecaprenyl-diphospho-N-acetylmuramoyl-(N-acetylglucosamine)-L-alanyl-gamma-D-glutamyl-L-lysyl-D-alanyl-D-alanine => ADP + H+ + phosphate + Undecaprenyl-diphospho-N-acetylmuramoyl-(N-acetylglucosamine)-L-alanyl-D-isoglutaminyl-L-lysyl-D-alanyl-D-alanine  (cytosol)
   Genes: Photobacterium_phosphoreum_MAG_02__testmultiplegenomes.RAST.CDS.2848

23. glucosamine-1-phosphate N-acetyltransferase, EC 2.3.1.157, 2.3.1.4
   Acetyl-CoA + D-Glucosamine 1-phosphate => N-Acetyl-D-glucosamine 1-phosphate + CoA + H+  (cytosol)
   Genes: Photobacterium_phosphoreum_MAG_02__testmultiplegenomes.RAST.CDS.2541 and Photobacterium_phosphoreum_MAG_02__testmultiplegenomes.RAST.CDS.2541

24. glutamine synthetase (uaaAgld), EC 6.3.1.2
   ATP + Ammonium + Undecaprenyl-diphospho-N-acetylmuramoyl-(N-acetylglucosamine)-L-alanyl-D-glutamyl-L-lysyl-D-alanyl-D-alanine => ADP + H+ + phosphate + Undecaprenyl-diphospho-N-acetylmuramoyl-(N-acetylglucosamine)-L-alanyl-D-glutaminyl-L-lysyl-D-alanyl-D-alanine  (cytosol)
   Genes: Photobacterium_phosphoreum_MAG_02__testmultiplegenomes.RAST.CDS.2848

25. Hexadecanoyl(palmitoyl)-glycerol-3-phosphate O-acyltransferase
   Glycerol 3-phosphate + fa6coa,Iso-C16:0 CoA Isohexadecanoyl-CoA <=> 1-hexadecanoyl-sn-glycerol 3-phosphate + CoA  (cytosol)
   Genes: Photobacterium_phosphoreum_MAG_02__testmultiplegenomes.RAST.CDS.704

26. murein D,D-endopeptidase (murein4px4px4p) (periplasm)
   H2O + three disacharide linked murein units (tetrapeptide crosslinked tetrapeptide (A2pm->D-ala) & tetrapeptide corsslinked tetrapepti... <Preview truncated at 128 characters> <=> three disacharide linked murein units (tetrapeptide crosslinked tetrapeptide (A2pm->D-ala), one uncrosslinked tetrapaptide) (mid... <Preview truncated at 128 characters>  (cytosol)
   Genes: Photobacterium_phosphoreum_MAG_02__testmultiplegenomes.RAST.CDS.4450 or Photobacterium_phosphoreum_MAG_02__testmultiplegenomes.RAST.CDS.2776 or Photobacterium_phosphoreum_MAG_02__testmultiplegenomes.RAST.CDS.4019 or Photobacterium_phosphoreum_MAG_02__testmultiplegenomes.RAST.CDS.1860

27. phosphoglucosamine mutase, EC 5.4.2.10
   D-Glucosamine 1-phosphate <=> D-Glucosamine 6-phosphate  (cytosol)
   Genes: Photobacterium_phosphoreum_MAG_02__testmultiplegenomes.RAST.CDS.4458

28. Polyglycerol-phosphate alpha-glucosyltransferase
   Prenol-45n teichoic acid + 45 UDPglucose <=> 45 H+ + Prenol-45n teichoic acid-glucose substituted + 45 UDP  (cytosol)
   Genes: Photobacterium_phosphoreum_MAG_02__testmultiplegenomes.RAST.CDS.762

29. Stearoyl-glycerol-3-phosphate O-acyltransferase
   Glycerol 3-phosphate + Stearoyl-CoA (n-C18:0CoA) => 1-octadecanoyl-sn-glycerol 3-phosphate + CoA  (cytosol)
   Genes: Photobacterium_phosphoreum_MAG_02__testmultiplegenomes.RAST.CDS.704

30. Tetradecanoyl-CoA(myristoyl)-glycerol-3-phosphate O-acyltransferase
   Glycerol 3-phosphate + Tetradecanoyl-CoA (n-C14:0CoA) <=> 1-tetradecanoyl-sn-glycerol 3-phosphate + CoA  (cytosol)
   Genes: Photobacterium_phosphoreum_MAG_02__testmultiplegenomes.RAST.CDS.704

31. DTDP-4-Dehydrorhamnose 3, 5-Epimerase, EC 5.1.3.13
   dTDP-4-dehydro-6-deoxy-alpha-D-glucose(2-) => dTDP-4-dehydro-6-deoxy-L-mannose(2-)  (cytosol)

32. Myristoyl-lipoteichoic acid synthesis n=24 linked glucose substituted
   Myristoyllipoteichoic acid (n=24), linked, unsubstituted + 24 UDPglucose <=> 24 H+ + Myristoyllipoteichoic acid (n=24), linked, glucose substituted + 24 UDP  (cytosol)
   Genes: Photobacterium_phosphoreum_MAG_02__testmultiplegenomes.RAST.CDS.762

33. Palmitoyl-lipoteichoic acid synthesis n=24 linked glucose substituted
   Palmitoyllipoteichoic acid (n=24), linked, unsubstituted + 24 UDPglucose <=> 24 H+ + Palmitoyllipoteichoic acid (n=24), linked, glucose substituted + 24 UDP  (cytosol)
   Genes: Photobacterium_phosphoreum_MAG_02__testmultiplegenomes.RAST.CDS.762

34. Stearoyl-lipoteichoic acsd synthesis n=24 linked glucose substituted
   Stearoyllipoteichoic acid (n=24), linked, unsubstituted + 24 UDPglucose <=> 24 H+ + Stearoyllipoteichoic acid (n=24), linked, glucose substituted + 24 UDP  (cytosol)
   Genes: Photobacterium_phosphoreum_MAG_02__testmultiplegenomes.RAST.CDS.762

35. Isotetradecanoyl-lipoteichoic acid synthesis n=24 linked glucose substituted
   Isotetradecanoyllipoteichoic acid (n=24), linked, unsubstituted + 24 UDPglucose <=> 24 H+ + Isotetradecanoyllipoteichoic acid (n=24), linked, glucose substituted + 24 UDP  (cytosol)
   Genes: Photobacterium_phosphoreum_MAG_02__testmultiplegenomes.RAST.CDS.762

36. Isohexadecanoyl-lipoteichoic acid synthesis n=24 linked glucose substituted
   Isohexadecanoyllipoteichoic acid (n=24), linked, unsubstituted + 24 UDPglucose <=> 24 H+ + Isohexadecanoyllipoteichoic acid (n=24), linked, glucose substituted + 24 UDP  (cytosol)
   Genes: Photobacterium_phosphoreum_MAG_02__testmultiplegenomes.RAST.CDS.762

37. myristoyl-lipoteichoic acid synthesis (n=24), linked, N-acetylglucosamine substituted
   Myristoyllipoteichoic acid (n=24), linked, unsubstituted + 24 UDP-N-acetyl-alpha-D-glucosamine(2-) <=> 24 H+ + Myristoyllipoteichoic acid (n=24), linked, N-acetyl-D-glucosamine + 24 UDP  (cytosol)
   Genes: Photobacterium_phosphoreum_MAG_02__testmultiplegenomes.RAST.CDS.2726

38. palmitoyl-lipoteichoic acid synthesis (n=24), linked, N-acetylglucosamine substituted
   Palmitoyllipoteichoic acid (n=24), linked, unsubstituted + 24 UDP-N-acetyl-alpha-D-glucosamine(2-) <=> 24 H+ + Palmitoyllipoteichoic acid (n=24), linked, N-acetyl-D-glucosamine + 24 UDP  (cytosol)
   Genes: Photobacterium_phosphoreum_MAG_02__testmultiplegenomes.RAST.CDS.2726

39. stearoyl-lipoteichoic acid synthesis (n=24), linked, N-acetylglucosamine substituted
   Stearoyllipoteichoic acid (n=24), linked, unsubstituted + 24 UDP-N-acetyl-alpha-D-glucosamine(2-) <=> 24 H+ + Stearoyllipoteichoic acid (n=24), linked, N-acetyl-D-glucosamine + 24 UDP  (cytosol)
   Genes: Photobacterium_phosphoreum_MAG_02__testmultiplegenomes.RAST.CDS.2726

40. anteisopentadecanoyl-lipoteichoic acid synthesis (n=24), linked, N-acetylglucosamine substituted
   Anteisopentadecanoyllipoteichoic acid (n=24), linked, unsubstituted + 24 UDP-N-acetyl-alpha-D-glucosamine(2-) <=> Anteisopentadecanoyllipoteichoic acid (n=24), linked, N-acetyl-D-glucosamine + 24 H+ + 24 UDP  (cytosol)
   Genes: Photobacterium_phosphoreum_MAG_02__testmultiplegenomes.RAST.CDS.2726

41. isotetradecanoyl-lipoteichoic acid synthesis (n=24), linked, N-acetylglucosamine substituted
   Isotetradecanoyllipoteichoic acid (n=24), linked, unsubstituted + 24 UDP-N-acetyl-alpha-D-glucosamine(2-) <=> 24 H+ + Isotetradecanoyllipoteichoic acid (n=24), linked, N-acetyl-D-glucosamine + 24 UDP  (cytosol)
   Genes: Photobacterium_phosphoreum_MAG_02__testmultiplegenomes.RAST.CDS.2726

42. isopentadecanoyl-lipoteichoic acid synthesis (n=24), linked, N-acetylglucosamine substituted
   Isopentadecanoyllipoteichoic acid (n=24), linked, unsubstituted + 24 UDP-N-acetyl-alpha-D-glucosamine(2-) <=> 24 H+ + Isopentadecanoyllipoteichoic acid (n=24), linked, N-acetyl-D-glucosamine + 24 UDP  (cytosol)
   Genes: Photobacterium_phosphoreum_MAG_02__testmultiplegenomes.RAST.CDS.2726

43. isohexadecanoyl-lipoteichoic acid synthesis (n=24), linked, N-acetylglucosamine substituted
   Isohexadecanoyllipoteichoic acid (n=24), linked, unsubstituted + 24 UDP-N-acetyl-alpha-D-glucosamine(2-) <=> 24 H+ + Isohexadecanoyllipoteichoic acid (n=24), linked, N-acetyl-D-glucosamine + 24 UDP  (cytosol)
   Genes: Photobacterium_phosphoreum_MAG_02__testmultiplegenomes.RAST.CDS.2726

44. UDP-N-acetylmuramoyl-L-alanyl-D-glutamyl-L-lysine:alanyl-D-alanine
   D-Alanyl-D-alanine + ATP + UDP-N-acetylmuramoyl-L-alanyl-gamma-D-glutamyl-L-lysine <=> ADP + H+ + phosphate + UDP-N-acetylmuramoyl-L-alanyl-gamma-D-glutamyl-L-lysyl-D-alanyl-D-alanine  (cytosol)
   Genes: Photobacterium_phosphoreum_MAG_02__testmultiplegenomes.RAST.CDS.3857

45. UDP-N-acetylenolpyruvoylglucosamine reductase, EC 1.3.1.98
   H+ + NADPH + UDP-N-acetyl-3-O-(1-carboxyvinyl)-D-glucosamine => NADP+ + UDP-N-acetylmuramate  (cytosol)
   Genes: Photobacterium_phosphoreum_MAG_02__testmultiplegenomes.RAST.CDS.1426

46. UDP-N-acetylmuramoyl-L-alanine synthetase, EC 6.3.2.8
   L-alanine + ATP + UDP-N-acetylmuramate => ADP + H+ + phosphate + UDP-N-acetylmuramoyl-L-alanine  (cytosol)
   Genes: Photobacterium_phosphoreum_MAG_02__testmultiplegenomes.RAST.CDS.3862

47. UDP-N-acetylmuramoyl-L-alanyl-D-glutamate synthetase, EC 6.3.2.9
   ATP + D-Glutamate + UDP-N-acetylmuramoyl-L-alanine => ADP + H+ + phosphate + UDP-N-acetylmuramoyl-L-alanyl-D-glutamate  (cytosol)
   Genes: Photobacterium_phosphoreum_MAG_02__testmultiplegenomes.RAST.CDS.3859

48. UDP-N-acetylmuramoyl-L-alanyl-D-glutamyl-meso-2,6-diaminopimelate synthetase, EC 6.3.2.13
   meso-2,6-Diaminoheptanedioate + ATP + UDP-N-acetylmuramoyl-L-alanyl-D-glutamate => ADP + H+ + phosphate + UDP-N-acetylmuramoyl-L-alanyl-D-gamma-glutamyl-meso-2,6-diaminopimelate  (cytosol)
   Genes: Photobacterium_phosphoreum_MAG_02__testmultiplegenomes.RAST.CDS.3856

49. URFGTT, EC 2.1.1.163, 2.1.1.201
   2-Octaprenyl-6-methoxy-1,4-benzoquinone + S-Adenosyl-L-methionine => 2-Octaprenyl-3-methyl-6-methoxy-1,4-benzoquinone + S-Adenosyl-L-homocysteine + H+  (cytosol)
   Genes: Photobacterium_phosphoreum_MAG_02__testmultiplegenomes.RAST.CDS.2893

Genes: Photobacterium_phosphoreum_MAG_02__testmultiplegenomes.RAST.CDS.2726, Photobacterium_phosphoreum_MAG_02__testmultiplegenomes.RAST.CDS.3522, Photobacterium_phosphoreum_MAG_02__testmultiplegenomes.RAST.CDS.3316, Photobacterium_phosphoreum_MAG_02__testmultiplegenomes.RAST.CDS.3879, Photobacterium_phosphoreum_MAG_02__testmultiplegenomes.RAST.CDS.1125, Photobacterium_phosphoreum_MAG_02__testmultiplegenomes.RAST.CDS.1871, Photobacterium_phosphoreum_MAG_02__testmultiplegenomes.RAST.CDS.2225, Photobacterium_phosphoreum_MAG_02__testmultiplegenomes.RAST.CDS.2541, Photobacterium_phosphoreum_MAG_02__testmultiplegenomes.RAST.CDS.2848, Photobacterium_phosphoreum_MAG_02__testmultiplegenomes.RAST.CDS.704, Photobacterium_phosphoreum_MAG_02__testmultiplegenomes.RAST.CDS.4450, Photobacterium_phosphoreum_MAG_02__testmultiplegenomes.RAST.CDS.2776, Photobacterium_phosphoreum_MAG_02__testmultiplegenomes.RAST.CDS.4019, Photobacterium_phosphoreum_MAG_02__testmultiplegenomes.RAST.CDS.1860, Photobacterium_phosphoreum_MAG_02__testmultiplegenomes.RAST.CDS.3858, Photobacterium_phosphoreum_MAG_02__testmultiplegenomes.RAST.CDS.3205, Photobacterium_phosphoreum_MAG_02__testmultiplegenomes.RAST.CDS.2906, Photobacterium_phosphoreum_MAG_02__testmultiplegenomes.RAST.CDS.807, Photobacterium_phosphoreum_MAG_02__testmultiplegenomes.RAST.CDS.4458, Photobacterium_phosphoreum_MAG_02__testmultiplegenomes.RAST.CDS.762, Photobacterium_phosphoreum_MAG_02__testmultiplegenomes.RAST.CDS.415, Photobacterium_phosphoreum_MAG_02__testmultiplegenomes.RAST.CDS.3856, Photobacterium_phosphoreum_MAG_02__testmultiplegenomes.RAST.CDS.3857, Photobacterium_phosphoreum_MAG_02__testmultiplegenomes.RAST.CDS.3861, Photobacterium_phosphoreum_MAG_02__testmultiplegenomes.RAST.CDS.3859, Photobacterium_phosphoreum_MAG_02__testmultiplegenomes.RAST.CDS.3862, Photobacterium_phosphoreum_MAG_02__testmultiplegenomes.RAST.CDS.1426, Photobacterium_phosphoreum_MAG_02__testmultiplegenomes.RAST.CDS.3241, Photobacterium_phosphoreum_MAG_02__testmultiplegenomes.RAST.CDS.2224, Photobacterium_phosphoreum_MAG_02__testmultiplegenomes.RAST.CDS.3290, Photobacterium_phosphoreum_MAG_02__testmultiplegenomes.RAST.CDS.2893